Pathway: RNA degradation - Cytobacillus kochii
KEGG pathway bko03018
Organism: Cytobacillus kochii (Prokaryotes > Bacteria > Bacilli > Cytobacillus)
Genes are placed on KEGG's reference pathway by orthology. The organism may not use every step.
Class: Genetic Information Processing > Folding, sorting and degradation

Genes
- CKF48_14000: phosphopyruvate hydratase [K01689; EC 4.2.1.11]
- pnp (CKF48_00370): polyribonucleotide nucleotidyltransferase [K00962; EC 2.7.7.8]
- rnr (CKF48_14015): ribonuclease R [K12573; EC 3.1.13.1]
- CKF48_07965: DEAD/DEAH box helicase [K05592; EC 5.6.2.7]
- CKF48_11165: RNA helicase [K05592; EC 5.6.2.7]
- CKF48_19970: DEAD/DEAH box helicase [K05592; EC 5.6.2.7]
- recQ (CKF48_16745): DNA helicase RecQ [K03654; EC 5.6.2.4]
- rho (CKF48_12160): transcription termination factor Rho [K03628]
- rny (CKF48_00235): ribonuclease Y [K18682; EC 3.1.-.-]
- CKF48_00325: Zn-dependent hydrolase [K12574; EC 3.1.-.-]
- CKF48_01470: ribonuclease J [K12574; EC 3.1.-.-]
- pfkA (CKF48_16455): 6-phosphofructokinase [K00850; EC 2.7.1.11]
- CKF48_17565: molecular chaperone DnaK [K04043]
- groL (CKF48_07730): chaperonin GroEL [K04077; EC 5.6.1.7]
- CKF48_00170: RNA chaperone Hfq [K03666]
